Siroheme biosynthesis in Arenimonas metalli CF5-1

Class: Porphyrin-containing compound metabolism. Proteins placed by automatic annotation (unreviewed entries).

Sub-pathway: precorrin-2 from uroporphyrinogen III
Step 1 of 1: uroporphyrinogen-III C-methyltransferase (EC 2.1.1.107); precorrin-2 dehydrogenase (EC 1.3.1.76); sirohydrochlorin ferrochelatase (EC 4.99.1.4). Genes: cysG (N787_04075, A0A091ASL2)
  uroporphyrinogen III + 2 S-adenosyl-L-methionine = precorrin-2 + 2 S-adenosyl-L-homocysteine + H(+) [RHEA:32459]
  precorrin-2 + NAD(+) = sirohydrochlorin + NADH + 2 H(+) [RHEA:15613]
  siroheme + 2 H(+) = sirohydrochlorin + Fe(2+) [RHEA:24360]
